Tetrahydrofolate biosynthesis in Algisphaera agarilytica

Class: Cofactor biosynthesis. Proteins placed by automatic annotation (unreviewed entries).

Sub-pathway: 7,8-dihydrofolate from 2-amino-4-hydroxy-6-hydroxymethyl-7,8-dihydropteridine diphosphate and 4-aminobenzoate
Step 1 of 2: dihydropteroate synthase (EC 2.5.1.15). Genes: HNQ40_001525 (A0A7X0LKD0)
  (7,8-dihydropterin-6-yl)methyl diphosphate + 4-aminobenzoate = 7,8-dihydropteroate + diphosphate [RHEA:19949]

Sub-pathway: 5,6,7,8-tetrahydrofolate from 7,8-dihydrofolate
Step 1 of 1: dihydrofolate reductase (EC 1.5.1.3). Genes: HNQ40_000665 (A0A7X0H6S6)
  (6S)-5,6,7,8-tetrahydrofolate + NADP(+) = 7,8-dihydrofolate + NADPH + H(+) [RHEA:15009]

Not placed at a step:
Other members. Genes: HNQ40_000323 (A0A7X0H3C1)
